Organism: Selaginella moellendorffii
Source: MapMan bin assignment (PLAZA 5.0)

Genes assigned to this bin (1):
- SMO172G0197

MapMan bin: Cell cycle organisation > DNA replication > elongation > DNA polymerase delta complex > component POLD3
Identifier: 13.2.3.2.3
Parent bin: Cell cycle organisation > DNA replication > elongation > DNA polymerase delta complex
